MapMan bin: Protein modification > phosphorylation > TKL protein kinase superfamily > LRR-X protein kinase families
Species: Cenchrus purpureus
Database: MapMan bin assignment (PLAZA 5.0)
Identifier: 18.4.1.10
Parent bin: Protein modification > phosphorylation > TKL protein kinase superfamily
Child terms with annotated genes: Protein modification > phosphorylation > TKL protein kinase superfamily > LRR-X protein kinase families > protein kinase (LRR-Xa) (3); Protein modification > phosphorylation > TKL protein kinase superfamily > LRR-X protein kinase families > protein kinase (LRR-Xb) (29); Protein modification > phosphorylation > TKL protein kinase superfamily > LRR-X protein kinase families > protein kinase (LRR-Xc) (3)

Protein modification > phosphorylation > TKL protein kinase superfamily > LRR-X protein kinase families > protein kinase (LRR-Xa) (3):
- GWHGAORA002992
- GWHGAORA011494
- GWHGAORA037952

Protein modification > phosphorylation > TKL protein kinase superfamily > LRR-X protein kinase families > protein kinase (LRR-Xb) (29):
- GWHGAORA002438
- GWHGAORA006377
- GWHGAORA008591
- GWHGAORA010329
- GWHGAORA010384
- GWHGAORA010447
- GWHGAORA015379
- GWHGAORA015380
- GWHGAORA015381
- GWHGAORA015382
- GWHGAORA015728
- GWHGAORA020928
- GWHGAORA024527
- GWHGAORA024572
- GWHGAORA028596
- GWHGAORA029021
- GWHGAORA029022
- GWHGAORA030459
- GWHGAORA031854
- GWHGAORA044622
- GWHGAORA045952
- GWHGAORA049448
- GWHGAORA058711
- GWHGAORA059916
- GWHGAORA063583
- GWHGAORA064369
- GWHGAORA064370
- GWHGAORA064371
- GWHGAORA064372

Protein modification > phosphorylation > TKL protein kinase superfamily > LRR-X protein kinase families > protein kinase (LRR-Xc) (3):
- GWHGAORA009260
- GWHGAORA040386
- GWHGAORA047070
